Gluconeogenesis in Longicatena caecimuris 3BBH23

Genome GCF_018406465.1 (Erysipelotrichia); 2 of 6 orthologous groups present.

- PpsA, Phosphoenolpyruvate synthase/pyruvate phosphate dikinase (COG0574; EC 2.7.9.1;EC 2.7.9.2): KJS44_RS05165 (WP_008689122.1, 875 aa)
- SuhB, Archaeal fructose-1,6-bisphosphatase (COG0483; EC 3.1.3.11): KJS44_RS09565 (WP_008687618.1, 285 aa), KJS44_RS09875 (WP_213540072.1, 250 aa)
Not found in this genome: PckA (COG1866), PckG (COG1274), Fbp (COG0158), FbpC (COG3855)
